Lipoprotein biosynthesis (diacylglyceryl transfer) in Desulfosarcina alkanivorans

Class: Protein modification. Proteins placed by automatic annotation (unreviewed entries).

Member: phosphatidylglycerol--prolipoprotein diacylglyceryl transferase (EC 2.5.1.145). Genes: lgt (DSCA_60480, A0A5K7YTZ8)
  L-cysteinyl-[prolipoprotein] + a 1,2-diacyl-sn-glycero-3-phospho-(1'-sn-glycerol) = an S-1,2-diacyl-sn-glyceryl-L-cysteinyl-[prolipoprotein] + sn-glycerol 1-phosphate + H(+) [RHEA:56712]
